A KEGG organism pathway
Organism: Mycobacterium hainanense (Prokaryotes > Bacteria > Actinomycetota > Mycobacterium)
Genes are placed on KEGG's reference pathway by orthology. The organism may not use every step.
Only part of this genome's gene assignments is listed here.

[Reactions]
- 5-Aminopentanoate <=> 5-Oxopentanoate. 5-Aminopentanoate + 2-Oxoglutarate <=> 5-Oxopentanoate + L-Glutamate (R02274, EC 2.6.1.48). Catalysed by 4-aminobutyrate aminotransferase / (S)-3-amino-2-methylpropionate transaminase / 5-aminovalerate transaminase: gabT (ACEL92_16855).
- Acetoacetyl-CoA => Acetyl-CoA. 2 Acetyl-CoA <=> CoA + Acetoacetyl-CoA (R00238, EC 2.3.1.9). Catalysed by acetyl-CoA C-acetyltransferase: ACEL92_05010, ACEL92_13560.
- Enzyme N6-(dihydrolipoyl)lysine => Enzyme N6-(lipoyl)lysine. Enzyme N6-(dihydrolipoyl)lysine + NAD+ <=> Enzyme N6-(lipoyl)lysine + NADH + H+ (R07618, EC 1.8.1.4). Catalysed by dihydrolipoyl dehydrogenase: lpdA (ACEL92_24030).
- 4-Trimethylammoniobutanal => 4-Trimethylammoniobutanoate. 4-Trimethylammoniobutanal + NAD+ + H2O <=> 4-Trimethylammoniobutanoate + NADH + H+ (R03283, EC 1.2.1.3). Catalysed by aldehyde dehydrogenase (NAD+): ACEL92_09450.

This pathway is Lysine degradation - Mycobacterium hainanense.
KEGG pathway mhaf00310
Class: Metabolism > Amino acid metabolism
